L-cysteine biosynthesis in Hapsidospora chrysogenum ATCC 11550

Class: Amino-acid biosynthesis. Proteins placed by automatic annotation (unreviewed entries).

Sub-pathway: L-cysteine from L-homocysteine and L-serine
Step 1 of 2: cystathionine beta-synthase (EC 4.2.1.22). Genes: ACRE_040660 (A0A086T701)
  L-homocysteine + L-serine = L,L-cystathionine + H2O [RHEA:10112]
